A KEGG organism pathway
Organism: Wenzhouxiangella marina (Prokaryotes > Bacteria > other Gammaproteobacteria > Wenzhouxiangella)
Derived from the reference map by orthology, which does not show that the pathway is active here.
Only part of this genome's gene assignments is listed here.

[Genes]
* WM2015_170: Exodeoxyribonuclease III [K01142; EC 3.1.11.2]
* WM2015_965: exodeoxyribonuclease III [K01142; EC 3.1.11.2]
* WM2015_2731: DNA-3-methyladenine glycosylase I [K01246; EC 3.2.2.20]
* WM2015_2660: HhH-GPD [K01247; EC 3.2.2.21]
* WM2015_1647: NAD-dependent DNA ligase LigA [K01972; EC 6.5.1.2]
* WM2015_2582: DNA polymerase I [K02335; EC 2.7.7.7]
* WM2015_1637: Adenine glycosylase [K03575; EC 3.2.2.31]
* WM2015_1038: uracil-DNA glycosylase [K03648; EC 3.2.2.27]
* WM2015_1192: Endonuclease VIII (Dna glycosylase\/ap lyase nei) (Dna-(Apurinic or apyrimidinic site) lyase nei) [K05522; EC 3.2.2.-, 4.2.99.18]
* WM2015_30: Formamidopyrimidine-DNA glycosylase [K10563; EC 3.2.2.23, 4.2.99.18]
* WM2015_1287: endonuclease III [K10773; EC 3.2.2.-, 4.2.99.18]

This pathway is Base excision repair - Wenzhouxiangella marina.
KEGG pathway wma03410
Class: Genetic Information Processing > Replication and repair
